# Pantothenate and CoA biosynthesis - Anopheles moucheti
KEGG pathway amou00770
Organism: Anopheles moucheti (Eukaryotes > Animals > Insects > Diptera)
The steps and any description are KEGG's general ones. This genome's genes are matched to them by orthology.
Only part of this genome's gene assignments is listed here.
Class: Metabolism > Metabolism of cofactors and vitamins

Coenzyme A biosynthesis, pantothenate => CoA (module M00120, complete in this genome)
1) Pantothenate => D-4'-Phosphopantothenate. ATP + Pantothenate <=> ADP + D-4'-Phosphopantothenate (R03018, EC 2.7.1.33). Catalysed by type II pantothenate kinase: 128302238, fbl (128310866).
2) D-4'-Phosphopantothenate => (R)-4'-Phosphopantothenoyl-L-cysteine. ATP + D-4'-Phosphopantothenate + L-Cysteine <=> AMP + Diphosphate + (R)-4'-Phosphopantothenoyl-L-cysteine (R04230, EC 6.3.2.51). Catalysed by phosphopantothenate---cysteine ligase (ATP): Ppcs (128297126).
3) (R)-4'-Phosphopantothenoyl-L-cysteine => Pantetheine 4'-phosphate. (R)-4'-Phosphopantothenoyl-L-cysteine <=> Pantetheine 4'-phosphate + CO2 (R03269, EC 4.1.1.36). Catalysed by phosphopantothenoylcysteine decarboxylase: Ppcdc (128310863).
4) Pantetheine 4'-phosphate <=> Dephospho-CoA. ATP + Pantetheine 4'-phosphate <=> Diphosphate + Dephospho-CoA (R03035, EC 2.7.7.3). Catalysed by phosphopantetheine adenylyltransferase / dephospho-CoA kinase: Ppat-Dpck (128302363).
5) Dephospho-CoA => CoA. ATP + Dephospho-CoA <=> ADP + CoA (R00130, EC 2.7.1.24). Catalysed by phosphopantetheine adenylyltransferase / dephospho-CoA kinase: Ppat-Dpck.

Pyrimidine degradation, uracil => beta-alanine, thymine => 3-aminoisobutanoate (module M00046, complete in this genome)
1) Uracil <=> 5,6-Dihydrouracil. 5,6-Dihydrouracil + NADP+ <=> Uracil + NADPH + H+ (R00978, EC 1.3.1.2). Catalysed by dihydropyrimidine dehydrogenase (NADP+): su(r) (128306349).
2) 5,6-Dihydrouracil => 3-Ureidopropionate. 5,6-Dihydrouracil + H2O <=> 3-Ureidopropionate (R02269, EC 3.5.2.2). Catalysed by dihydropyrimidinase: CRMP (128296828).
3) 3-Ureidopropionate => beta-Alanine. 3-Ureidopropionate + H2O <=> beta-Alanine + CO2 + Ammonia (R00905, EC 3.5.1.6). Catalysed by beta-ureidopropionase: 128301820.
4) New starting compound: Thymine => (R)-5,6-Dihydrothymine. (R)-5,6-Dihydrothymine + NADP+ <=> Thymine + NADPH + H+ (R01415, EC 1.3.1.2). Catalysed by dihydropyrimidine dehydrogenase (NADP+): su(r).
5) (R)-5,6-Dihydrothymine => (R)-3-Ureidoisobutyrate. (R)-5,6-Dihydrothymine + H2O <=> (R)-3-Ureidoisobutyrate (R03055, EC 3.5.2.2). Catalysed by dihydropyrimidinase: CRMP.
6) (R)-3-Ureidoisobutyrate => (R)-3-Amino-2-methylpropanoate. (R)-3-Ureidoisobutyrate + H2O <=> (R)-3-Amino-2-methylpropanoate + CO2 + Ammonia (R04666, EC 3.5.1.6). Catalysed by beta-ureidopropionase: 128301820.

Further reactions
L-Valine <=> 3-Methyl-2-oxobutanoic acid. L-Valine + 2-Oxoglutarate <=> 3-Methyl-2-oxobutanoic acid + L-Glutamate (R01214, EC 2.6.1.42). Catalysed by branched-chain amino acid aminotransferase: Bcat (128306424).
L-Aspartate => beta-Alanine. L-Aspartate <=> beta-Alanine + CO2 (R00489, EC 4.1.1.11). Catalysed by sulfinoalanine decarboxylase / aspartate 1-decarboxylase: black (128302066), 128309667.
3-Aminopropanal => beta-Alanine. 3-Aminopropanal + NAD+ + H2O <=> beta-Alanine + NADH + H+ (R00904, EC 1.2.1.3). Catalysed by aldehyde dehydrogenase (NAD+): Aldh (128299259), 128305782, 128306240.
CoA + Apo-[acyl-carrier protein] => Acyl-carrier protein + Adenosine 3',5'-bisphosphate. CoA + Apo-[acyl-carrier protein] <=> Adenosine 3',5'-bisphosphate + Acyl-carrier protein (R01625, EC 2.7.8.-). Catalysed by 4'-phosphopantetheinyl transferase: 128305019.
Pantetheine => Pantetheine 4'-phosphate. ATP + Pantetheine <=> ADP + Pantetheine 4'-phosphate (R02971, EC 2.7.1.33). Catalysed by type II pantothenate kinase: 128302238, fbl.
N-((R)-Pantothenoyl)-L-cysteine => (R)-4'-Phosphopantothenoyl-L-cysteine. ATP + N-((R)-Pantothenoyl)-L-cysteine <=> ADP + (R)-4'-Phosphopantothenoyl-L-cysteine (R04391, EC 2.7.1.33). Catalysed by type II pantothenate kinase: 128302238, fbl.

Modules complete in this genome
Pyrimidine degradation, uracil => beta-alanine, thymine => 3-aminoisobutanoate (M00046)
Coenzyme A biosynthesis, pantothenate => CoA (M00120)
